Organism: Solanum lycopersicum
Source: MapMan bin assignment (PLAZA 5.0)

Genes assigned to this bin (1):
- LOC101244943 (uncharacterized LOC101244943)

MapMan bin: RNA processing > pre-mRNA splicing > U2-type-intron-specific major spliceosome > U2 small nuclear ribonucleoprotein particle (snRNP) > splicing factor 3B complex > component SF3B4
Identifier: 16.2.1.2.4.4
Parent bin: RNA processing > pre-mRNA splicing > U2-type-intron-specific major spliceosome > U2 small nuclear ribonucleoprotein particle (snRNP) > splicing factor 3B complex
